KBase model GCF_000069025.1: Cofactor and Prosthetic Group Biosynthesis
Organism: Halobacterium salinarum R1
3 reactions and 1 gene.
The model file names no subsystems; reactions are grouped by the subsystem or pathway that their identifiers have in BiGG, VMH, KEGG or MetaCyc, so a group may be only a fragment of its pathway.

- S-Adenosyl-L-methionine + 2 H+ + Cobalt-precorrin 2 <=> S-Adenosyl-homocysteine + Cobalt-precorrin 3 in the cytosol. Cobalt-precorrin-2 C(20)-methyltransferase (EC 2.1.1.151), encoded by OE_RS06040.
- ATP + L-Tyrosine + L-Cysteine + 1-deoxy-D-xylulose5-phosphate => H2O + CO2 + PPi + AMP + L-Alanine + 2 H+ + 4-Methyl-5--2-phosphoethyl-thiazole + 4-Hydroxy-benzylalcohol in the cytosol. thiazole phosphate synthesis, no gene assigned.
- S-Adenosyl-L-methionine + 2-Demethylmenaquinone 8 => S-Adenosyl-homocysteine + H+ + Menaquinone 8 in the cytosol. S-adenosylmethione:2-demethylmenaquinone methyltransferase, no gene assigned.